L-proline biosynthesis in Ureibacillus xyleni

Class: Amino-acid biosynthesis. Proteins placed by automatic annotation (unreviewed entries).

Sub-pathway: L-glutamate 5-semialdehyde from L-glutamate
Step 1 of 2: glutamate 5-kinase (EC 2.7.2.11). Genes: proB (SAMN05880501_10469, A0A285SCN6)
  L-glutamate + ATP = L-glutamyl 5-phosphate + ADP [RHEA:14877]
Step 2 of 2: glutamate-5-semialdehyde dehydrogenase (EC 1.2.1.41). Genes: proA (SAMN05880501_10468, A0A285SI56)
  L-glutamate 5-semialdehyde + phosphate + NADP(+) = L-glutamyl 5-phosphate + NADPH + H(+) [RHEA:19541]

Sub-pathway: L-glutamate 5-semialdehyde from L-ornithine
Step 1 of 1: ornithine aminotransferase (EC 2.6.1.13). Genes: rocD (SAMN05880501_11559, A0A285TLI6)
  a 2-oxocarboxylate + L-ornithine = L-glutamate 5-semialdehyde + an L-alpha-amino acid [RHEA:13877]

Sub-pathway: L-proline from L-glutamate 5-semialdehyde
Step 1 of 1: pyrroline-5-carboxylate reductase (EC 1.5.1.2). Genes: proC (SAMN05880501_10457, A0A285SCF6)
  L-proline + NAD(+) = (S)-1-pyrroline-5-carboxylate + NADH + 2 H(+) [RHEA:14105]
  L-proline + NADP(+) = (S)-1-pyrroline-5-carboxylate + NADPH + 2 H(+) [RHEA:14109]
